(S)-3-hydroxy-3-methylglutaryl-CoA degradation in Dothistroma septosporum NZE10

Class: Metabolic intermediate metabolism. Proteins placed by automatic annotation (unreviewed entries).

Sub-pathway: acetoacetate from (S)-3-hydroxy-3-methylglutaryl-CoA
Step 1 of 1: hydroxymethylglutaryl-CoA lyase (EC 4.1.3.4). Genes: DOTSEDRAFT_79729 (N1PL21), DOTSEDRAFT_69508 (N1PW35), DOTSEDRAFT_67796 (N1Q0P9)
  (3S)-3-hydroxy-3-methylglutaryl-CoA = acetoacetate + acetyl-CoA [RHEA:24404]
